methylerythritol phosphate pathway II

Organism: Oropetium thomaeum
Source: OthomaeumCyc enzyme list, placed on PMN pathways by enzyme name (computationally predicted pathway/genome database)

Steps:
1. H+ + pyruvate + D-glyceraldehyde 3-phosphate => 1-deoxy-D-xylulose 5-phosphate + CO2 (EC 2.2.1.7; DXS-RXN)
   enzyme: 1-deoxy-D-xylulose-5-phosphate synthase, encoded by Oropetium_20150105_26892, Oropetium_20150105_24952, Oropetium_20150105_23092, Oropetium_20150105_05106
2. 1-deoxy-D-xylulose 5-phosphate + NADPH + H+ => 2-C-methyl-D-erythritol 4-phosphate + NADP+ (EC 1.1.1.267; DXPREDISOM-RXN)
   enzyme: 1-deoxy-D-xylulose 5-phosphate reductoisomerase, encoded by Oropetium_20150105_26892, Oropetium_20150105_06877, Oropetium_20150105_23092
3. H+ + 2-C-methyl-D-erythritol 4-phosphate + CTP => 4-(cytidine 5'-diphospho)-2-C-methyl-D-erythritol + diphosphate (EC 2.7.7.60; 2.7.7.60-RXN)
   enzyme: 2-C-methyl-D-erythritol 4-phosphate cytidylyltransferase, encoded by Oropetium_20150105_13029
4. 4-(cytidine 5'-diphospho)-2-C-methyl-D-erythritol + ATP => H+ + 2-phospho-4-(cytidine 5'-diphospho)-2-C-methyl-D-erythritol + ADP (EC 2.7.1.148; 2.7.1.148-RXN)
   enzyme: 4-(cytidine 5'-diphospho)-2-C-methyl-D-erythritol kinase, encoded by Oropetium_20150105_18606
5. 2-phospho-4-(cytidine 5'-diphospho)-2-C-methyl-D-erythritol => 2-C-methyl-D-erythritol-2,4-cyclodiphosphate + CMP (EC 4.6.1.12; RXN0-302)
   enzyme: 2-C-methyl-D-erythritol 2,4-cyclodiphosphate synthase, encoded by Oropetium_20150105_12232, Oropetium_20150105_21133
6. 2-C-methyl-D-erythritol-2,4-cyclodiphosphate + 2 reduced ferredoxin [iron-sulfur] cluster + H+ => (E)-4-hydroxy-3-methylbut-2-en-1-yl diphosphate + 2 oxidized ferredoxin [iron-sulfur] cluster + H2O (EC 1.17.7.1; RXN0-882)
   enzyme: 4-hydroxy-3-methylbut-2-en-1-yl diphosphate synthase, encoded by Oropetium_20150105_02690
7. (E)-4-hydroxy-3-methylbut-2-en-1-yl diphosphate + 2 reduced ferredoxin [iron-sulfur] cluster + 2 H+ => 3-methylbut-3-en-1-yl diphosphate + 2 oxidized ferredoxin [iron-sulfur] cluster + H2O (EC 1.17.7.4; ISPH2-RXN)
   enzyme: isopentenyl-diphosphate:NAD(P)+ oxidoreductase, encoded by Oropetium_20150105_07457
8. 3-methylbut-3-en-1-yl diphosphate <=> prenyl diphosphate (EC 5.3.3.2; IPPISOM-RXN)
   enzyme: isopentenyl-diphosphate Delta-isomerase, encoded by Oropetium_20150105_13564, Oropetium_20150105_04472, Oropetium_20150105_05086, Oropetium_20150105_13566
9. (E)-4-hydroxy-3-methylbut-2-en-1-yl diphosphate + 2 reduced ferredoxin [iron-sulfur] cluster + 2 H+ => prenyl diphosphate + 2 oxidized ferredoxin [iron-sulfur] cluster + H2O (EC 1.17.7.4; RXN0-884)
   enzyme: dimethylallyl-diphosphate:NAD(P)+ oxidoreductase, encoded by Oropetium_20150105_07457
   follows step 6

Genes (15): Oropetium_20150105_26892, Oropetium_20150105_24952, Oropetium_20150105_23092, Oropetium_20150105_05106, Oropetium_20150105_06877, Oropetium_20150105_13029, Oropetium_20150105_18606, Oropetium_20150105_12232, Oropetium_20150105_21133, Oropetium_20150105_02690, Oropetium_20150105_07457, Oropetium_20150105_13564, Oropetium_20150105_04472, Oropetium_20150105_05086, Oropetium_20150105_13566

Identifier: PWY-7560
Synonyms: nonmevalonate isopentenyl diphosphate biosynthesis; methylerythritol phosphate degradation; MEP degradation; deoxyxylulose phosphate pathway; DOXP pathway; Rohmer pathway; isopentenyl diphosphate biosynthesis -- mevalonate-independent; nonmevalonate isoprenoid pathway; MEP pathway
Pathway class: Methylerythritol Phosphate Pathways
Linked pathways: pyruvate -> Glycolysis; D-glyceraldehyde 3-phosphate -> Glycolysis; 3-methylbut-3-en-1-yl diphosphate -> geranyl diphosphate biosynthesis -> Polyprenyl Biosynthesis
Evidence in the reference record: computational

Summary (from the reference record of this pathway):
General Background The biosynthesis of isopentenyl diphosphate (IPP) can occur via two distinct routes: the mevalonate pathway I (MVA pathway) and the methylerythritol phosphate pathway I (MEP pathway, this pathway) [PMID 11078528]. In the former, IPP is synthesized from the condensation of three acetyl-CoA molecules; in the MEP pathway IPP is synthesized via the condensation of pyruvate and D-glyceraldehyde 3-phosphate. For many years, the MVA pathway was considered to be the sole source of IPP in all living organisms. However, several inconsistencies led to the discovery of the MEP pathway in bacteria and plants. In plants the MVA pathway is located in the cytosol whilst the MEP pathway is found in plastids. The MEP pathway is present in most eubacteria, unicellular green algae, the chloroplasts of phototrophic organisms and some unicellular eukaryotes related to photosynthetic phyla, such as the Plasmodium parasites [PMID 15473867]. About This Pathway Isopentenyl diphosphate (IPP) and its isomer dimethylallyl diphosphate (DMAPP) are the fundamental units in isoprenoid biosynthesis. Both are produced from D-glyceraldehyde 3-phosphate and pyruvate via this pathway. D-glyceraldehyde-3-phosphate and pyruvate are initially combined to yield 1-deoxy-D-xylulose 5-phosphate (DOXP). DOXP is then rearranged and reduced to generate the pathway's namesake compound, 2-C-methyl-D-erythritol 4-phosphate (MEP). Interestingly, two rather different enzymes, that share no sequence homology, are able to catalyze this reaction - the DXR enzymes, and the DRL (DXR-like) enzymes [PMID 20660776]. In the third reaction MEP is converted into 4-(cytidine 5'-diphospho)-2-C-methyl-D-erythritol, which is subsequently phosphorylated at the 2 position hydroxy group, yielding 2-phospho-4-(cytidine 5'-diphospho)-2-C-methyl-D-erythritol. This product is then converted into 2-C-methyl-D-erythritol-2,4-cyclodiphosphate. Subsequently, it is reduced to generate 1-hydroxy-2-methyl-2-(E)-butenyl 4-diphosphate [PMID 12198182]. This diphosphate compound is converted by a single enzyme into a 5-6:1 ratio of IPP and DMAPP in the final step. In Escherichia coli this ratio is subsequently adjusted to 3:7 by isopentenyl diphosphate isomerase. IPP and DMAPP serve as the basic building blocks of polyisoprenoid biosynthesis. The difference between this pathway variant and the bacterial variant described in methylerythritol phosphate pathway I is the conversion of 1-hydroxy-2-methyl-2-(E)-butenyl 4-diphosphate to 2-C-methyl-D-erythritol-2,4-cyclodiphosphate. In this variant, that enzyme utilizes ferredoxin as the electron donor (EC 1.17.7.1, (E)-4-hydroxy-3-methylbut-2-enyl-diphosphate synthase (ferredoxin)), while in the other variant the enzyme utilizes flavodoxin (EC-1.17.7.b). This pathway, which is not present in humans, is involved in production of phosphate-containing antigens recognized by γ-δ T lymphocytes [PMID 11675382].
